Arginine and proline metabolism - Polynucleobacter wuianus
KEGG pathway pwu00330
Organism: Polynucleobacter wuianus (Prokaryotes > Bacteria > Betaproteobacteria > Polynucleobacter)
The steps and any description are KEGG's general ones. This genome's genes are matched to them by orthology.
Class: Metabolism > Amino acid metabolism

## Proline biosynthesis, glutamate => proline (module M00015, complete in this genome)
(1) L-Glutamate => L-Glutamyl 5-phosphate. ATP + L-Glutamate <=> ADP + L-Glutamyl 5-phosphate (R00239, EC 2.7.2.11). Catalysed by glutamate 5-kinase: A8O14_01070.
(2) L-Glutamyl 5-phosphate => L-Glutamate 5-semialdehyde. L-Glutamate 5-semialdehyde + Orthophosphate + NADP+ <=> L-Glutamyl 5-phosphate + NADPH + H+ (R03313, EC 1.2.1.41). Catalysed by glutamate-5-semialdehyde dehydrogenase: A8O14_01265.
(3) L-Glutamate 5-semialdehyde <=> (S)-1-Pyrroline-5-carboxylate. L-Glutamate 5-semialdehyde <=> (S)-1-Pyrroline-5-carboxylate + H2O (R03314). Non-enzymatic.
(4) (S)-1-Pyrroline-5-carboxylate <=> L-Proline. L-Proline + NADP+ <=> (S)-1-Pyrroline-5-carboxylate + NADPH + H+ (R01251, EC 1.5.1.2). Catalysed by pyrroline-5-carboxylate reductase: A8O14_09905.

## Polyamine biosynthesis, arginine => agmatine => putrescine => spermidine (module M00133, partly present)
(1) L-Arginine => Agmatine. L-Arginine <=> Agmatine + CO2 (R00566, EC 4.1.1.19). Catalysed by arginine decarboxylase: A8O14_07195.
(2) Agmatine => Putrescine. Reaction R01157. No gene is listed for this step.
(3) New starting compound: S-Adenosyl-L-methionine => S-Adenosylmethioninamine. Reaction R00178. No gene is listed for this step.
(4) S-Adenosylmethioninamine + Putrescine => Spermidine. S-Adenosylmethioninamine + Putrescine <=> 5'-Methylthioadenosine + Spermidine (R01920, EC 2.5.1.16). Catalysed by spermidine synthase: A8O14_05330.

## Further reactions
- (S)-1-Pyrroline-5-carboxylate <=> L-Proline. L-Proline + NAD+ <=> (S)-1-Pyrroline-5-carboxylate + NADH + H+ (R01248, EC 1.5.1.2). Catalysed by pyrroline-5-carboxylate reductase: A8O14_09905.
- 4-Guanidinobutanal => 4-Guanidinobutanoate. 4-Guanidinobutanal + NAD+ + H2O <=> 4-Guanidinobutanoate + NADH + H+ (R03177, EC 1.2.1.54). Catalysed by 4-guanidinobutyraldehyde dehydrogenase / NAD-dependent aldehyde dehydrogenase: A8O14_01650.
- 4-Aminobutyraldehyde => 4-Aminobutanoate. 4-Aminobutyraldehyde + NAD+ + H2O <=> 4-Aminobutanoate + NADH + H+ (R02549, EC 1.2.1.-). Catalysed by 4-guanidinobutyraldehyde dehydrogenase / NAD-dependent aldehyde dehydrogenase: A8O14_01650.
- L-1-Pyrroline-3-hydroxy-5-carboxylate => Hydroxyproline. Hydroxyproline + NAD+ <=> L-1-Pyrroline-3-hydroxy-5-carboxylate + NADH + H+ (R03291, EC 1.5.1.2). Catalysed by pyrroline-5-carboxylate reductase: A8O14_09905.
- L-1-Pyrroline-3-hydroxy-5-carboxylate => Hydroxyproline. Hydroxyproline + NADP+ <=> L-1-Pyrroline-3-hydroxy-5-carboxylate + NADPH + H+ (R03293, EC 1.5.1.2). Catalysed by pyrroline-5-carboxylate reductase: A8O14_09905.

## Modules complete in this genome
- Proline biosynthesis, glutamate => proline (M00015)
